Tryptophan metabolism in Kingella denitrificans ATCC 33394
Subsystem of AGORA2 Kingella denitrificans ATCC 33394, a genome-scale metabolic model of Kingella denitrificans ATCC 33394, version 2.01. It holds 8 reactions and 7 genes.
Reactions are grouped by the subsystem they have in other AGORA2 strains.

1. anthranilate synthase (ANS), EC 4.1.3.27
   chorismate + L-glutamine -> anthranilate + L-glutamate + H+ + Pyruvate  (cytoplasm)
   Genes: HMPREF9098_RS04600 and HMPREF9098_RS10850

2. anthranilate phosphoribosyltransferase (ANPRT), EC 2.4.2.18
   anthranilate + 5-Phospho-alpha-D-ribose 1-diphosphate -> Diphosphate + N-(5-Phospho-D-ribosyl)anthranilate  (cytoplasm)
   Genes: HMPREF9098_RS01670

3. phosphoribosylanthranilate isomerase (PRAI), EC 5.3.1.24
   N-(5-Phospho-D-ribosyl)anthranilate <-> 1-(2-Carboxyphenylamino)-1-deoxy-D-ribulose 5-phosphate  (cytoplasm)
   Genes: HMPREF9098_RS03460

4. indole-3-glycerol-phosphate synthase (IGPS), EC 4.1.1.48
   1-(2-Carboxyphenylamino)-1-deoxy-D-ribulose 5-phosphate + H+ -> C-(3-Indolyl)-glycerol 3-phosphate + CO2 + H2O  (cytoplasm)
   Genes: HMPREF9098_RS01425

5. tryptophan synthase (indoleglycerol phosphate) (TRPS1), EC 4.2.1.20
   C-(3-Indolyl)-glycerol 3-phosphate + L-serine -> Glyceraldehyde 3-phosphate + H2O + L-tryptophan  (cytoplasm)
   Genes: HMPREF9098_RS04805 and HMPREF9098_RS00990

6. (1S,2R)-1-C-(indol-3-yl)glycerol 3-phosphate (TRPS3r), EC 4.2.1.20
   C-(3-Indolyl)-glycerol 3-phosphate <-> Glyceraldehyde 3-phosphate + Indole  (cytoplasm)
   Genes: HMPREF9098_RS00990 and HMPREF9098_RS04805

7. tryptophan synthase (indole) (TRPS2), EC 4.2.1.122, 4.2.1.20
   Indole + L-serine -> H2O + L-tryptophan  (cytoplasm)
   Genes: HMPREF9098_RS00990 and HMPREF9098_RS04805

8. anthranilate synthase 2 (ANS2), EC 4.1.3.27
   chorismate + Ammonium -> anthranilate + H2O + H+ + Pyruvate  (cytoplasm)
   Genes: HMPREF9098_RS10850 and HMPREF9098_RS04600

Genes: HMPREF9098_RS01670, HMPREF9098_RS04600, HMPREF9098_RS10850, HMPREF9098_RS01425, HMPREF9098_RS03460, HMPREF9098_RS04805, HMPREF9098_RS00990